EMBL GEMs Chloroflexus aurantiacus J 10 fl: Membrane bioenergetics
Organism: Chloroflexus aurantiacus J 10 fl
3 reactions and 2 genes.
The model file names no subsystems; reactions are grouped by the subsystem or pathway that their identifiers have in BiGG, VMH, KEGG or MetaCyc, so a group may be only a fragment of its pathway.

1. FMN reductase  NADPH dependent (FMNRy)
   FMN + H+ + Nicotinamide adenine dinucleotide phosphate - reduced → Nicotinamide adenine dinucleotide phosphate + Flavin mononucleotide reduced  (cytosol)
   Genes: YP_001636754.1

2. Menauinol oxidase  72 protons (CYTB_B3)
   4 H+ [cytosol] + 0.5 O2 [cytosol] + Menaquinol 7 [cytosol] → H2O [cytosol] + 4 H+ [extracellular space] + Menaquinone 7 [cytosol]

3. NADH dehydrogenase  Menaquinone 7  no proton (NADH4)
   H+ + Nicotinamide adenine dinucleotide - reduced + Menaquinone 7 → Nicotinamide adenine dinucleotide + Menaquinol 7  (cytosol)
   Genes: YP_001633784.1

Genes: YP_001636754.1, YP_001633784.1